Organism: Candidatus Endolissoclinum faulkneri L2. Proteins placed by automatic annotation (unreviewed entries).

Sub-pathway: deamido-NAD(+) from nicotinate D-ribonucleotide
Step 1 of 1: nicotinate-nucleotide adenylyltransferase (EC 2.7.7.18). Genes: nadD (A1OE_1034, K7Z584)
  nicotinate beta-D-ribonucleotide + ATP + H(+) = deamido-NAD(+) + diphosphate [RHEA:22860]

Sub-pathway: NAD(+) from deamido-NAD(+) (L-Gln route)
Step 1 of 1: NAD(+) synthase (glutamine-hydrolyzing) (EC 6.3.5.1). Genes: nadE (A1OE_99, K7YFE8)
  deamido-NAD(+) + L-glutamine + ATP + H2O = L-glutamate + AMP + diphosphate + NAD(+) + H(+) [RHEA:24384]

Pathway: NAD(+) biosynthesis (cofactor biosynthesis) in Candidatus Endolissoclinum faulkneri L2.
